L-proline biosynthesis I

Organism: Oryza punctata
Source: OpunctataCyc enzyme list, placed on PMN pathways by enzyme name (computationally predicted pathway/genome database)

Identifier: PROSYN-PWY
Pathway class: L-proline Biosynthesis
Linked pathways: L-glutamate -> L-glutamate Biosynthesis
Evidence in the reference record: experimental

Reactions in order:
1. L-glutamate + ATP => γ-L-glutamyl 5-phosphate + ADP (EC 2.7.2.11; GLUTKIN-RXN)
   enzyme: glutamate 5-kinase, encoded by OPUNC01G36080, OPUNC05G16550
2. γ-L-glutamyl 5-phosphate + NADPH + H+ => L-glutamate 5-semialdehyde + phosphate + NADP+ (EC 1.2.1.41; GLUTSEMIALDEHYDROG-RXN)
   enzyme: glutamate-5-semialdehyde dehydrogenase, encoded by OPUNC01G36080, OPUNC05G16550
3. L-glutamate 5-semialdehyde <=> H+ + H2O + (S)-1-pyrroline-5-carboxylate (SPONTPRO-RXN; spontaneous)
4. (S)-1-pyrroline-5-carboxylate + NAD(P)H + 2 H+ => L-proline + NAD(P)+ (EC 1.5.1.2; PYRROLINECARBREDUCT-RXN)
   enzyme: pyrroline-5-carboxylate reductase, encoded by OPUNC01G42800

Genes (3): OPUNC01G36080, OPUNC05G16550, OPUNC01G42800
